Cytoskeleton in muscle cells - Garra rufa (doctor fish)
KEGG pathway grf04820
Organism: Garra rufa (doctor fish) (Eukaryotes > Animals > Fishes > Cypriniformes)
Projected from a reference pathway through KEGG orthologs, so not all of it need apply to this organism.
Class: Cellular Processes > Cell motility

Genes
  ampd1 (141286594): AMP deaminase [K01490; EC 3.5.4.6]
  ampd2b (141286618): AMP deaminase [K01490; EC 3.5.4.6]
  ampd3a (141330874): AMP deaminase [K01490; EC 3.5.4.6]
  ampd2a (141338680): AMP deaminase [K01490; EC 3.5.4.6]
  ampd3b (141345168): AMP deaminase [K01490; EC 3.5.4.6]
  atp1a3a (141289501): (RefSeq) sodium\/potassium-transporting ATPase subunit alpha-3a [K01539; EC 7.2.2.13]
  141336330: sodium\/potassium-transporting ATPase subunit alpha-1-like isoform X1 [K01539; EC 7.2.2.13]
  141336369: sodium\/potassium-transporting ATPase subunit alpha-1-like [K01539; EC 7.2.2.13]
  141336376: sodium\/potassium-transporting ATPase subunit alpha-1-like isoform X1 [K01539; EC 7.2.2.13]
  141336394: sodium\/potassium-transporting ATPase subunit alpha-1-like isoform X1 [K01539; EC 7.2.2.13]
  141337167: sodium\/potassium-transporting ATPase subunit alpha-1-like [K01539; EC 7.2.2.13]
  141337168: sodium\/potassium-transporting ATPase subunit alpha-1 [K01539; EC 7.2.2.13]
  atp1a1b (141340355): (RefSeq) sodium\/potassium-transporting ATPase subunit alpha-1b isoform X1 [K01539; EC 7.2.2.13]
  atp1a3b (141342169): (RefSeq) sodium\/potassium-transporting ATPase subunit alpha-3b [K01539; EC 7.2.2.13]
  atp1a2a (141343637): (RefSeq) sodium\/potassium-transporting ATPase subunit alpha-2 [K01539; EC 7.2.2.13]
  atp1b3b (141284886): sodium/potassium-transporting ATPase subunit beta [K01540]
  atp1b4 (141288548): sodium/potassium-transporting ATPase subunit beta [K01540]
  atp1b2a (141291106): sodium/potassium-transporting ATPase subunit beta [K01540]
  atp1b2b (141334495): sodium/potassium-transporting ATPase subunit beta [K01540]
  atp1b1b (141336452): sodium/potassium-transporting ATPase subunit beta [K01540]
  atp1b3a (141343579): sodium/potassium-transporting ATPase subunit beta [K01540]
  atp1b1a (141347411): sodium/potassium-transporting ATPase subunit beta [K01540]
  141289235: gamma-enolase [K01689; EC 4.2.1.11]
  eno1a (141290462): (RefSeq) enolase 1a, (alpha) isoform X1 [K01689; EC 4.2.1.11]
  eno3 (141290467): (RefSeq) beta-enolase [K01689; EC 4.2.1.11]
  eno1b (141346508): (RefSeq) enolase 1b, (alpha) [K01689; EC 4.2.1.11]
  fmn2a (141296092): formin 2 [K02184]
  fmn2b (141298101): formin 2 [K02184]
  141295371: disheveled-associated activator of morphogenesis 2-like [K04512]
  daam1a (141295652): (RefSeq) disheveled-associated activator of morphogenesis 1 isoform X1 [K04512]
  141348388: disheveled-associated activator of morphogenesis 1-like isoform X1 [K04512]
  thbs3b (141289203): (RefSeq) thrombospondin-3b [K04659]
  thbs4b (141291847): (RefSeq) thrombospondin-4-B [K04659]
  comp (141294171): (RefSeq) cartilage oligomeric matrix protein [K04659]
  thbs2b (141297406): (RefSeq) thrombospondin-2 [K04659]
  thbs2a (141325225): (RefSeq) thrombospondin-2 [K04659]
  thbs3a (141342208): (RefSeq) thrombospondin-3a [K04659]
  141283312: laminin, alpha 1/2 [K05637]
  lama1 (141300934): laminin, alpha 1/2 [K05637]
  actb2 (141333799): (RefSeq) actin, cytoplasmic 2 [K05692]
  actb1 (141336204): (RefSeq) actin, cytoplasmic 1 [K05692]
  vclb (141298400): (RefSeq) vinculin b [K05700]
  vcla (141332331): (RefSeq) vinculin a isoform X1 [K05700]
  fn1a (141340319): (RefSeq) fibronectin 1a isoform X1 [K05717]
  itgb1a (141300128): (RefSeq) integrin beta-1a [K05719]
  141342140: integrin beta-1-like [K05719]
  myl1 (141336372): myosin light chain 1 [K05738]
  diaph2 (141287960): diaphanous 2 [K05741]
  diaph3 (141293420): diaphanous 3 [K05745]
  tnnc1b (141291115): troponin C, slow skeletal and cardiac muscles [K05865]
  tnnc1a (141291209): troponin C, slow skeletal and cardiac muscles [K05865]
  sptan1 (141293067): spectrin alpha, non-erythrocytic (fodrin) [K06114]
  sptbn1 (141293853): spectrin beta, non-erythrocytic 1/4/5 [K06115]
  sptbn5 (141295358): spectrin beta, non-erythrocytic 1/4/5 [K06115]
  sptbn4a (141335609): spectrin beta, non-erythrocytic 1/4/5 [K06115]
  col1a2 (141289940): collagen type I alpha [K06236]
  141297657: collagen type I alpha [K06236]
  141297737: collagen type I alpha [K06236]
  col1a1a (141336657): collagen type I alpha [K06236]
  col4a3 (141285152): (RefSeq) uncharacterized protein col4a3 [K06237]
  col4a5 (141331098): (RefSeq) collagen alpha-5(IV) chain [K06237]
  col4a6 (141331099): (RefSeq) uncharacterized protein col4a6 isoform X1 [K06237]
  col4a2 (141340066): (RefSeq) uncharacterized protein col4a2 [K06237]
  col4a1 (141340736): (RefSeq) uncharacterized protein col4a1 [K06237]
  col6a2 (141293669): (RefSeq) collagen alpha-2(VI) chain isoform X1 [K06238]
  141325164: collagen alpha-6(VI) chain [K06238]
  col6a3 (141341044): (RefSeq) collagen alpha-3(VI) chain isoform X1 [K06238]
  col6a4a (141343160): (RefSeq) collagen alpha-6(VI) chain [K06238]
  141290563: agrin [K06254]
  141290585: basement membrane-specific heparan sulfate proteoglycan core protein-like [K06255]
  dag1 (141338409): dystroglycan 1 [K06265]
  tln1 (141299602): (RefSeq) talin-1 isoform X1 [K06271]
  tln2b (141301191): (RefSeq) talin-2 [K06271]
  tln2a (141332044): (RefSeq) talin-2a [K06271]
  zyx (141342375): zyxin [K06273]
  itga2b (141322777): (RefSeq) integrin alpha-IIb [K06476]
  itga1 (141299432): (RefSeq) integrin alpha-1 [K06480]
  itga2.2 (141298772): (RefSeq) LOW QUALITY PROTEIN: integrin alpha-2 [K06481]
  itga3b (141297389): (RefSeq) integrin alpha-3b [K06482]
  itga3a (141334478): (RefSeq) integrin alpha-3 [K06482]
  141340612: integrin alpha-4-like [K06483]
  itga4 (141340872): (RefSeq) integrin alpha-4 [K06483]
  itga5 (141290824): (RefSeq) integrin alpha-5 [K06484]
  itga6l (141288855): (RefSeq) integrin alpha-6 [K06485]
  itga6a (141340496): (RefSeq) integrin alpha-6 isoform X1 [K06485]
  itgav (141340305): (RefSeq) integrin alpha-V [K06487]
  itgb3b (141297588): (RefSeq) integrin beta-3b [K06493]
  itgb3a (141321603): (RefSeq) integrin beta-3a [K06493]
  itgb4 (141287629): (RefSeq) integrin beta-4 isoform X1 [K06525]
  itga7 (141293520): (RefSeq) integrin alpha-7 [K06583]
  141343180: integrin alpha 8 [K06584]
  itga10 (141342575): integrin alpha 10 [K06586]
  itga11b (141301039): integrin alpha 11 [K06587]
  141301651: integrin alpha 11 [K06587]
  itga11a (141331189): integrin alpha 11 [K06587]
  itgb5 (141340383): integrin beta 5 [K06588]
  itgb6 (141293340): (RefSeq) integrin beta-6 [K06589]
  141345409: fibrillin 1 [K06825]
  fbn1 (141345414): fibrillin 1 [K06825]
  dsg2.1 (141283103): desmoglein 2 [K07597]
  vimr1 (141292121): vimentin [K07606]
  vim (141300602): (RefSeq) vimentin [K07606]
  ngs (141333102): desmin [K07610]
  desma (141340859): desmin [K07610]
  desmb (141346461): desmin [K07610]
  lmnl3 (141290684): lamin B [K07611]
  lmnb1 (141299055): lamin B [K07611]
  lmnb2 (141338526): lamin B [K07611]
  bgna (141287036): biglycan [K08118]
  bgnb (141291217): biglycan [K08118]
  col9a2 (141289786): collagen type IX alpha [K08131]
  col9a3 (141291333): collagen type IX alpha [K08131]
  col9a1a (141293737): collagen type IX alpha [K08131]
  col9a1b (141325194): collagen type IX alpha [K08131]
  ank2a (141337438): ankyrin-2 [K09255]
  ank3a (141295310): ankyrin-3 [K09259]
  ank3b (141297277): ankyrin-3 [K09259]
  jupa (141293725): (RefSeq) junction plakoglobin a [K10056]
  myl2b (141286776): myosin regulatory light chain 2 [K10351]
  myh11a (141346775): (RefSeq) myosin-11a isoform X1 [K10352]
  myh10 (141346938): (RefSeq) myosin-10 [K10352]
  myh9a (141347196): (RefSeq) myosin-9a [K10352]
  capza1b (141286604): (RefSeq) F-actin-capping protein subunit alpha-1b [K10364]
  capza1a (141346747): (RefSeq) F-actin-capping protein subunit alpha-1a [K10364]
  capzb (141338481): (RefSeq) F-actin-capping protein subunit beta isoform X1 [K10365]
  dmd (141336570): dystrophin [K10366]
  tmod1 (141336418): tropomodulin [K10370]
  tmod4 (141342652): tropomodulin [K10370]
  tmod2 (141345888): tropomodulin [K10370]
  tnni1a (141291086): troponin I, slow skeletal muscle [K10371]
  141301267: troponin I, slow skeletal muscle [K10371]
  141301395: troponin I, slow skeletal muscle [K10371]
  tnni4b.1 (141301539): troponin I, slow skeletal muscle [K10371]
  141301540: troponin I, slow skeletal muscle [K10371]
  tnni4a (141333479): troponin I, slow skeletal muscle [K10371]
  tnni1d (141333792): troponin I, slow skeletal muscle [K10371]
  tnni1c (141345475): troponin I, slow skeletal muscle [K10371]
  tnni1b (141346777): troponin I, slow skeletal muscle [K10371]
  141346932: troponin I, slow skeletal muscle [K10371]
  tnnt1 (141335115): troponin T, slow skeletal muscle [K10372]
  tpma (141331225): (RefSeq) tropomyosin alpha-1 chain [K10373]
  tpm2 (141299180): tropomyosin 2 [K10374]
  141344035: desmoplakin-A isoform X1 [K10381]
  141344955: desmoplakin-A-like isoform X1 [K10381]
  141348682: desmoplakin-B-like isoform X1 [K10381]
  141342078: plectin [K10388]
  trim54 (141283402): tripartite motif-containing protein 54 [K10653]
  trim101 (141290988): tripartite motif-containing protein 55 [K10654]
  trim55b (141300560): tripartite motif-containing protein 55 [K10654]
  trim55a (141343484): tripartite motif-containing protein 55 [K10654]
  trim63b (141340828): tripartite motif-containing protein 63 [K10655; EC 2.3.2.27]
  trim63a (141347121): tripartite motif-containing protein 63 [K10655; EC 2.3.2.27]
  141290430: troponin C, skeletal muscle [K12042]
  tnni2a.1 (141301202): troponin I, fast skeletal muscle [K12043]
  tnni2a.2 (141301281): troponin I, fast skeletal muscle [K12043]
  tnni2a.4 (141301781): troponin I, fast skeletal muscle [K12043]
  141301782: troponin I, fast skeletal muscle [K12043]
  tnni2b.1 (141331956): troponin I, fast skeletal muscle [K12043]
  141336997: troponin I, fast skeletal muscle [K12043]
  tnnt2a (141291212): troponin T, cardiac muscle [K12045]
  tnnt2d (141301396): troponin T, cardiac muscle [K12045]
  tnnt2c (141333628): troponin T, cardiac muscle [K12045]
  141347273: troponin T, cardiac muscle [K12045]
  141347344: troponin T, cardiac muscle [K12045]
  tnnt3a (141301189): troponin T, fast skeletal muscle [K12046]
  tnnt3b (141331107): troponin T, fast skeletal muscle [K12046]
  actc1b (141295915): (RefSeq) actin, alpha cardiac muscle 1b [K12314]
  acte1 (141301233): (RefSeq) beta-actin-like protein 2 [K12314]
  acta1b (141325351): (RefSeq) actin alpha 1, skeletal muscle b [K12314]
  acta1a (141336421): (RefSeq) actin alpha 1, skeletal muscle a [K12314]
  actc1a (141348789): (RefSeq) actin, alpha cardiac muscle 1a [K12314]
  actc2 (141348810): (RefSeq) actin, alpha, cardiac muscle 2 [K12314]
  mybpc1 (141333705): myosin-binding protein C, slow-type [K12557]
  mybpc2a (141297581): myosin-binding protein C, fast-type [K12558]
  141300027: myosin-binding protein C, fast-type [K12558]
  mybpc2b (141300064): myosin-binding protein C, fast-type [K12558]
  sgcg (141284508): gamma-sarcoglycan [K12564]
  141297945: alpha-sarcoglycan-like [K12565]
  sgcb (141283240): beta-sarcoglycan [K12566]
  ttn.2 (141340142): (RefSeq) titin [K12567; EC 2.7.11.1]
  ttn.1 (141340143): (RefSeq) titin [K12567; EC 2.7.11.1]
  mybpc3 (141331200): myosin-binding protein C, cardiac-type [K12568]
  emd (141291525): emerin [K12569]
  lmna (141342298): lamin A/C [K12641]
  pkp2 (141333324): plakophilin 2 [K12642]
  myl4 (141323219): myosin light chain 4 [K12750]
  141286798: myosin regulatory light chain 7 [K12754]
  myl7 (141286856): myosin regulatory light chain 7 [K12754]
  myl9a (141290507): (RefSeq) myosin regulatory light polypeptide 9 [K12755]
  myl9b (141346377): (RefSeq) myosin regulatory light polypeptide 9b [K12755]
  mylpfb (141297407): (RefSeq) myosin regulatory light chain 2, skeletal muscle [K12758]
  mylpfa (141334846): (RefSeq) myosin regulatory light chain 2, skeletal muscle [K12758]
  fhl2a (141340545): four and a half LIM domains protein 2 [K14380]
  fhl2b (141346660): four and a half LIM domains protein 2 [K14380]
  sdc3 (141289810): syndecan 3 [K16337]
  sdc4 (141347118): syndecan 4 [K16338]
  thbs1a (141295318): thrombospondin 1 [K16857]
  thbs1b (141348672): thrombospondin 1 [K16857]
  fbln2 (141293888): (RefSeq) fibulin-2 isoform X1 [K17307]
  obscna (141287712): obscurin-RhoGEF [K17531; EC 2.7.11.1]
  obscnb (141300294): obscurin-RhoGEF [K17531; EC 2.7.11.1]
  141300071: myosin-7-like [K17751]
  smyhc1 (141300073): slow myosin heavy chain 1 [K17751]
  141340123: nebulin-like [K18267]
  neb (141340810): (RefSeq) nebulin [K18267]
  syne1a (141348447): nesprin-1 [K19326]
  sun1a (141297794): SUN domain-containing protein 1/2 [K19347]
  sun1b (141344261): SUN domain-containing protein 1/2 [K19347]
  sun2 (141347157): SUN domain-containing protein 1/2 [K19347]
  lbr (141283242): Delta14-sterol reductase (lamin-B receptor) [K19532; EC 1.3.1.70]
  ldb3a (141325388): PDZ and LIM domain protein 5/6/7 [K19867]
  myot (141288599): myotilin [K19875]
  tcap (141322761): telethonin [K19879]
  141342662: telethonin [K19879]
  actn3a (141292622): (RefSeq) alpha-actinin-3a isoform X1 [K21073]
  actn2b (141296399): (RefSeq) alpha-actinin-2b [K21073]
  141298440: alpha-actinin-2-like [K21073]
  actn3b (141331416): (RefSeq) alpha-actinin-3b [K21073]
  ankrd1a (141296061): ankyrin repeat domain-containing protein 1 [K21433]
  syne3 (141295529): nesprin-3 [K21761]
  141325811: myopalladin [K22028]
  mypn (141325812): myopalladin [K22028]
  lmod3 (141291251): leiomodin [K22030]
  lmod1b (141293802): leiomodin [K22030]
  lmod2a (141301411): leiomodin [K22030]
  lmod2b (141333517): leiomodin [K22030]
  sspn (141345429): sarcospan [K22194]
  fbn2a (141298751): fibrillin 2/3 [K23342]
  pdlim2 (141287107): PDZ and LIM domain protein 1/2/3/4 [K23353]
  pdlim3b (141287887): PDZ and LIM domain protein 1/2/3/4 [K23353]
  pdlim4 (141292256): PDZ and LIM domain protein 1/2/3/4 [K23353]
  pdlim1 (141325325): PDZ and LIM domain protein 1/2/3/4 [K23353]
  pdlim3a (141337285): PDZ and LIM domain protein 1/2/3/4 [K23353]
  sptbn2 (141334514): spectrin beta, non-erythrocytic 2 [K23932]
  fmnl3 (141290797): formic-like protein [K23957]
  fmnl1b (141300302): formic-like protein [K23957]
  fmnl1a (141334082): formic-like protein [K23957]
  fmnl2a (141340273): formic-like protein [K23957]
  fmnl2b (141346382): formic-like protein [K23957]
  sntb2 (141302100): beta-syntrophin [K24064]
  sntb1 (141342171): beta-syntrophin [K24064]
  synpo2a (141330844): synaptopodin-2 [K24066]
  141334618: myosin heavy chain, fast skeletal muscle-like [K24220]
  141337146: myosin heavy chain, fast skeletal muscle-like [K24220]
  141338878: myosin heavy chain, fast skeletal muscle-like [K24220]
  fhl3a (141342260): four and a half LIM domains protein 3 [K24414]
  nrap (141297675): nebulin-related-anchoring protein [K24421]
  mybpha (141291494): myosin-binding protein H [K24494]
  mybphb (141347227): myosin-binding protein H [K24494]
  myom2a (141293382): myomesin [K24495]
  myom2b (141325522): myomesin [K24495]
  myom1b (141330831): myomesin [K24495]
  141342475: myomesin [K24495]
  141342482: myomesin [K24495]
  myom1a (141343930): myomesin [K24495]
  141294037: nebulette [K25865]
  nebl (141344707): nebulette [K25865]
  dtna (141300293): dystrobrevin alpha [K26998]
  sgce (141290237): epsilon-sarcoglycan [K27061]
  141337109: zeta-sarcoglycan [K27062]
  xirp2b (141340214): xin actin-binding repeat-containing protein [K27381]
  xirp1 (141344138): xin actin-binding repeat-containing protein [K27381]
  xirp2a (141346536): xin actin-binding repeat-containing protein [K27381]
  ckmb (141284254): creatine kinase M-type [K27382; EC 2.7.3.2]
  ckma (141334529): creatine kinase M-type [K27382; EC 2.7.3.2]
  141338306: creatine kinase M-type [K27382; EC 2.7.3.2]
  flnca (141302094): filamin-C [K27393]
  flncb (141333590): filamin-C [K27393]
  141339330: transmembrane protein 43 [K27488]
